Organism: Homo sapiens

Components:
1. ARHGEF35 (Rho guanine nucleotide exchange factor 35, UniProt A5YM69)
2. C16orf96 (Uncharacterized protein C16orf96, UniProt A6NNT2)
3. PIK3C2B (Phosphatidylinositol 4-phosphate 3-kinase C2 domain-containing subunit beta, UniProt O00750)
4. PTPRE (Receptor-type tyrosine-protein phosphatase epsilon, UniProt P23469)
5. SHC1 (SHC-transforming protein 1, UniProt P29353)
6. GRB2 (Growth factor receptor-bound protein 2, UniProt P62993)
7. SOS1 (Son of sevenless homolog 1, UniProt Q07889)
8. SOS2 (Son of sevenless homolog 2, UniProt Q07890)
9. ARHGEF5 (Rho guanine nucleotide exchange factor 5, UniProt Q12774)
10. GAREM2 (GRB2-associated and regulator of MAPK protein 2, UniProt Q75VX8)
11. SPATA2L (Spermatogenesis-associated protein 2-like protein, UniProt Q8IUW3)
12. THEMIS (Protein THEMIS, UniProt Q8N1K5)
13. OR6Q1 (Olfactory receptor 6Q1, UniProt Q8NGQ2)
14. ASAP3 (Arf-GAP with SH3 domain, ANK repeat and PH domain-containing protein 3, UniProt Q8TDY4)
15. GAREM1 (GRB2-associated and regulator of MAPK protein 1, UniProt Q9H706)
16. CYLD (Ubiquitin carboxyl-terminal hydrolase CYLD, UniProt Q9NQC7)
17. GLS2 (Glutaminase liver isoform, mitochondrial, UniProt Q9UI32)
18. ERRFI1 (ERBB receptor feedback inhibitor 1, UniProt Q9UJM3)
19. ASAP1 (Arf-GAP with SH3 domain, ANK repeat and PH domain-containing protein 1, UniProt Q9ULH1)
20. SPATA2 (Spermatogenesis-associated protein 2, UniProt Q9UM82)

hu.MAP: huMAP3_13626.1
Evidence: machine learning method evidence used in automatic assertion (ECO:0008004)

Complex: Predicted complex ARHGEF35-ARHGEF5-ASAP1-ASAP3 and others
Complex Portal accession: CPX-19624